Carnitine biosynthesis in Yarrowia lipolytica CLIB122

Class: Amine and polyamine biosynthesis. Proteins placed by automatic annotation (unreviewed entries).

Member: trimethyllysine dioxygenase (EC 1.14.11.8). Genes: YALI0_C10604g (Q6CCC7)
  N(6),N(6),N(6)-trimethyl-L-lysine + 2-oxoglutarate + O2 = (3S)-3-hydroxy-N(6),N(6),N(6)-trimethyl-L-lysine + succinate + CO2 [RHEA:14181]
